purine nucleobases degradation II (anaerobic) in Minicystis rosea
Subsystem of Minicystis-rosea (paromita98/RECONSTRUCTION-OF-GENOME-SCALE-METABOLIC-MODEL), a genome-scale metabolic model of Minicystis rosea. It holds 19 reactions and 7 genes.

1. ATP:acetate phosphotransferase, EC 2.7.2.15, 2.7.2.1
   ATP + Acetate <=> ADP + Acetylphosphate  (cytosol)

2. acetyl-CoA:phosphate acetyltransferase, EC 2.3.1.8
   Phosphate + Acetyl-CoA <=> CoA + Acetylphosphate  (cytosol)

3. 5,10-methylenetetrahydrofolate:NADP+ oxidoreductase, EC 1.5.1.5
   NADP + 5-10-Methylenetetrahydrofolate <=> NADPH + 5-10-Methenyltetrahydrofolate  (cytosol)
   Genes: NZ_CP016211_1_5527984_5528820

4. 5,10-Methenyltetrahydrofolate 5-hydrolase(decyclizing), EC 3.5.4.9
   H2O + 5-10-Methenyltetrahydrofolate <=> H+ + 10-Formyltetrahydrofolate  (cytosol)
   Genes: NZ_CP016211_1_5527996_5528826

5. 10-Formyltetrahydrofolate amidohydrolase, EC 3.5.1.10
   H2O + 10-Formyltetrahydrofolate => H+ + Formate + Tetrahydrofolate  (cytosol)

6. 5,10-Methylenetetrahydrofolate:glycine hydroxymethyltransferase, EC 2.1.2.1
   H2O + Glycine + 5-10-Methylenetetrahydrofolate <=> L-Serine + Tetrahydrofolate  (cytosol)
   Genes: NZ_CP016211_1_8272502_8273758

7. L-serine ammonia-lyase, EC 4.3.1.17, 4.2.1.13
   L-Serine => Pyruvate + NH3  (cytosol)

8. pyruvate ferredoxin oxidoreductase, EC 1.2.7.1, 1.2.7.2
   CO2 + H+ + Acetyl-CoA + 2 Reducedferredoxin <=> Pyruvate + CoA + 2 Oxidizedferredoxin  (cytosol)

9. PDH2, EC 1.2.7.1, 1.2.7.2
   Pyruvate + 2 H+ + CoA + FMN => CO2 + Acetyl-CoA + FMNH2  (cytosol)

10. 2-oxobutanoate:ferredoxin 2-oxidoreductase (CoA-propionylating), EC 1.2.7.1, 1.2.7.2
   CoA + 2-Oxobutyrate + 2 Oxidizedferredoxin => CO2 + H+ + Propionyl-CoA + 2 Reducedferredoxin  (cytosol)

11. L-Serine hydro-lyase (deaminating), EC 4.3.1.17, 4.2.1.13
   L-Serine <=> H2O + Dehydroalanine  (cytosol)

12. 2-Aminoacrylate aminohydrolase, EC 4.3.1.17, 4.2.1.13
   H2O + Dehydroalanine => Pyruvate + NH3  (cytosol)

13. 5,10-methylenetetrahydromethanopterin:glycine hydroxymethyltransferase, EC 2.1.2.1
   L-Serine + H4MPT => H2O + Glycine + 5,10-Methylenetetrahydromethanopterin  (cytosol)
   Genes: NZ_CP016211_1_8272502_8273758 Closed in the default model.

14. 5-Formiminotetrahydrofolate:glycine N-formiminotransferase, EC 2.1.2.4
   Glycine + 5-Formiminotetrahydrofolate <=> Tetrahydrofolate + Formiminoglycine  (cytosol)

15. Guanine aminohydrolase, EC 3.5.4.3
   H+ + H2O + Guanine => NH3 + XAN  (cytosol)
   Genes: NZ_CP016211_1_6796744_6797817

16. hypoxanthine:NAD+ oxidoreductase, EC 1.17.1.4, 1.1.1.204
   H2O + NAD + HYXN <=> H+ + NADH + XAN  (cytosol)
   Genes: NZ_CP016211_1_11431997_11434216 or NZ_CP016211_1_12475762_12473582 or NZ_CP016211_1_14297554_14296148

17. xanthine:NAD+ oxidoreductase, EC 1.17.1.4, 1.1.1.204
   H2O + NAD + XAN <=> H+ + NADH + Urate  (cytosol)
   Genes: NZ_CP016211_1_11431997_11434216 or NZ_CP016211_1_12475762_12473582

18. 5-Formiminotetrahydrofolate ammonia-lyase (cyclizing), EC 4.3.1.4
   2 H+ + 5-Formiminotetrahydrofolate => NH3 + 5-10-Methenyltetrahydrofolate  (cytosol)

19. 4-aminoimidazole aminohydrolase, EC 3.5.4.8
   H2O + Aminoimidazole <=> H+ + NH3 + Imidazolone  (cytosol)

Genes: NZ_CP016211_1_8272502_8273758, NZ_CP016211_1_5527984_5528820, NZ_CP016211_1_5527996_5528826, NZ_CP016211_1_6796744_6797817, NZ_CP016211_1_11431997_11434216, NZ_CP016211_1_12475762_12473582, NZ_CP016211_1_14297554_14296148